Organism: Arthrobacter bussei. Proteins placed by automatic annotation (unreviewed entries).

Sub-pathway: L-glutamate 5-semialdehyde from L-glutamate
Step 1 of 2: glutamate 5-kinase (EC 2.7.2.11). Genes: proB (FNH21_10110, A0A7X1TNY6)
  L-glutamate + ATP = L-glutamyl 5-phosphate + ADP [RHEA:14877]
Step 2 of 2: glutamate-5-semialdehyde dehydrogenase (EC 1.2.1.41). Genes: proA (FNH21_10105, A0A7X1TNS4)
  L-glutamate 5-semialdehyde + phosphate + NADP(+) = L-glutamyl 5-phosphate + NADPH + H(+) [RHEA:19541]

Sub-pathway: L-proline from L-glutamate 5-semialdehyde
Step 1 of 1: pyrroline-5-carboxylate reductase (EC 1.5.1.2). Genes: proC (FNH21_04970, A0A7X1TN14)
  L-proline + NADP(+) = (S)-1-pyrroline-5-carboxylate + NADPH + 2 H(+) [RHEA:14109]
  L-proline + NAD(+) = (S)-1-pyrroline-5-carboxylate + NADH + 2 H(+) [RHEA:14105]

Pathway: L-proline biosynthesis (amino-acid biosynthesis) in Arthrobacter bussei.
